# Inositol phosphate metabolism - Tenericutes bacterium MZ-XQ
KEGG pathway tbz00562
Organism: Tenericutes bacterium MZ-XQ (Prokaryotes > Bacteria > Mycoplasmatota > unclassified Tenericutes)
Derived from the reference map by orthology, which does not show that the pathway is active here.
Class: Metabolism > Carbohydrate metabolism

## Reactions
* 1D-myo-Inositol 3-phosphate => myo-Inositol. 1D-myo-Inositol 3-phosphate + H2O <=> myo-Inositol + Orthophosphate (R01187, EC 3.1.3.25). Catalysed by myo-inositol-1(or 4)-monophosphatase: BK011_02125.
* Inositol 1-phosphate => myo-Inositol. Inositol 1-phosphate + H2O <=> myo-Inositol + Orthophosphate (R01185, EC 3.1.3.25). Catalysed by myo-inositol-1(or 4)-monophosphatase: BK011_02125.
* Glycerone phosphate => D-Glyceraldehyde 3-phosphate. D-Glyceraldehyde 3-phosphate <=> Glycerone phosphate (R01015, EC 5.3.1.1). Catalysed by triosephosphate isomerase (TIM): BK011_08370.
* myo-Inositol 4-phosphate => myo-Inositol. myo-Inositol 4-phosphate + H2O <=> myo-Inositol + Orthophosphate (R01186, EC 3.1.3.25). Catalysed by myo-inositol-1(or 4)-monophosphatase: BK011_02125.
